# One carbon pool by folate - Citrobacter telavivensis
KEGG pathway ctel00670
Organism: Citrobacter telavivensis (Prokaryotes > Bacteria > Enterobacteria > Citrobacter)
The steps and any description are KEGG's general ones. This genome's genes are matched to them by orthology.
Class: Metabolism > Metabolism of cofactors and vitamins

[Betaine biosynthesis, choline => betaine (module M00555, complete in this genome)]
1. Choline => Betaine aldehyde. Choline + Acceptor <=> Betaine aldehyde + Reduced acceptor (R01025, EC 1.1.99.1). Catalysed by choline dehydrogenase: betA (GBC03_23100).
2. Betaine aldehyde => Betaine. Betaine aldehyde + NAD+ + H2O <=> Betaine + NADH + 2 H+ (R02565, EC 1.2.1.8). Catalysed by betaine-aldehyde dehydrogenase: betB (GBC03_23095). Alternatively: Betaine aldehyde + NADP+ + H2O <=> Betaine + NADPH + 2 H+ (R02566, EC 1.2.1.8). Catalysed by betaine-aldehyde dehydrogenase: betB.

[C1-unit interconversion, prokaryotes (module M00140, partly present)]
1. Tetrahydrofolate <=> 5,10-Methylenetetrahydrofolate. 5,10-Methylenetetrahydrofolate + Glycine + H2O <=> Tetrahydrofolate + L-Serine (R00945, EC 2.1.2.1). Catalysed by glycine hydroxymethyltransferase: GBC03_11280.
2. 5,10-Methylenetetrahydrofolate <=> 5,10-Methenyltetrahydrofolate. 5,10-Methylenetetrahydrofolate + NADP+ <=> 5,10-Methenyltetrahydrofolate + NADPH (R01220, EC 1.5.1.5). Catalysed by methylenetetrahydrofolate dehydrogenase (NADP+) / methenyltetrahydrofolate cyclohydrolase: folD (GBC03_23310).
3. 5,10-Methenyltetrahydrofolate <=> 10-Formyltetrahydrofolate. 5,10-Methenyltetrahydrofolate + H2O <=> 10-Formyltetrahydrofolate + H+ (R01655, EC 3.5.4.9). Catalysed by methylenetetrahydrofolate dehydrogenase (NADP+) / methenyltetrahydrofolate cyclohydrolase: folD.
4. 10-Formyltetrahydrofolate <=> Tetrahydrofolate. Reaction R00943. No gene is listed for this step.

[Further reactions]
- L-Methionine => S-Adenosyl-L-methionine. Orthophosphate + Diphosphate + S-Adenosyl-L-methionine <=> ATP + L-Methionine + H2O (R00177, EC 2.5.1.6). Catalysed by S-adenosylmethionine synthetase: metK (GBC03_26060).
- 5-Methyltetrahydrofolate <=> Tetrahydrofolate. 5-Methyltetrahydrofolate + L-Homocysteine <=> Tetrahydrofolate + L-Methionine (R00946, EC 2.1.1.13). Catalysed by 5-methyltetrahydrofolate--homocysteine methyltransferase: metH (GBC03_06315).
- Tetrahydrofolate <=> 5,10-Methylenetetrahydrofolate. [Protein]-S8-aminomethyldihydrolipoyllysine + Tetrahydrofolate <=> Dihydrolipoylprotein + 5,10-Methylenetetrahydrofolate + Ammonia (R04125, EC 2.1.2.10). Catalysed by glycine cleavage system T protein (aminomethyltransferase): gcvT (GBC03_08735).
- 5,10-Methylenetetrahydrofolate <=> Dihydrofolate. dUMP + 5,10-Methylenetetrahydrofolate <=> Dihydrofolate + dTMP (R02101, EC 2.1.1.45). Catalysed by thymidylate synthase: thyA (GBC03_09470).
- Dihydrofolate <=> Tetrahydrofolate. Tetrahydrofolate + NAD+ <=> Dihydrofolate + NADH + H+ (R00936, EC 1.5.1.3). Catalysed by dihydrofolate reductase: folA (GBC03_25595); dihydromonapterin reductase / dihydrofolate reductase: folM (GBC03_17950).
- Dihydrofolate <=> Tetrahydrofolate. Tetrahydrofolate + NADP+ <=> Dihydrofolate + NADPH + H+ (R00939, EC 1.5.1.3). Catalysed by dihydrofolate reductase: folA; dihydromonapterin reductase / dihydrofolate reductase: folM.
- 5,10-Methylenetetrahydrofolate => 5-Methyltetrahydrofolate. 5-Methyltetrahydrofolate + NAD+ <=> 5,10-Methylenetetrahydrofolate + NADH + H+ (R07168, EC 1.5.1.54). Catalysed by methylenetetrahydrofolate reductase (NADH): metF (GBC03_05885).
- 5,10-Methenyltetrahydrofolate => Folinic acid. Folinic acid <=> 5,10-Methenyltetrahydrofolate + H2O (R02300, EC 2.1.2.10). Catalysed by glycine cleavage system T protein (aminomethyltransferase): gcvT.
- Folinic acid => 5,10-Methenyltetrahydrofolate. ATP + Folinic acid + H+ <=> ADP + Orthophosphate + 5,10-Methenyltetrahydrofolate (R02301, EC 6.3.3.2). Catalysed by 5-formyltetrahydrofolate cyclo-ligase: GBC03_08700.
- 5,10-Methenyltetrahydrofolate => Tetrahydrofolate. 5'-Phosphoribosylglycinamide + 5,10-Methenyltetrahydrofolate + H2O <=> 5'-Phosphoribosyl-N-formylglycinamide + Tetrahydrofolate (R04326, EC 2.1.2.2). Catalysed by phosphoribosylglycinamide formyltransferase 1: purN (GBC03_11525).
- 10-Formyltetrahydrofolate => Tetrahydrofolate. 10-Formyltetrahydrofolate + H2O <=> Formate + Tetrahydrofolate (R00944, EC 3.5.1.10). Catalysed by formyltetrahydrofolate deformylase: purU (GBC03_16255).
- 10-Formyltetrahydrofolate <=> Tetrahydrofolate. 10-Formyltetrahydrofolate + 5'-Phosphoribosylglycinamide <=> Tetrahydrofolate + 5'-Phosphoribosyl-N-formylglycinamide (R04325, EC 2.1.2.2). Catalysed by phosphoribosylglycinamide formyltransferase 1: purN.
- 10-Formyltetrahydrofolate <=> Tetrahydrofolate. 10-Formyltetrahydrofolate + 1-(5'-Phosphoribosyl)-5-amino-4-imidazolecarboxamide <=> Tetrahydrofolate + 1-(5'-Phosphoribosyl)-5-formamido-4-imidazolecarboxamide (R04560, EC 2.1.2.3). Catalysed by phosphoribosylaminoimidazolecarboxamide formyltransferase / IMP cyclohydrolase: purH (GBC03_06260).
- Folate => Tetrahydrofolate. Tetrahydrofolate + 2 NAD+ <=> Folate + 2 NADH + 2 H+ (R00937, EC 1.5.1.3). Catalysed by dihydrofolate reductase: folA.
- Folate => Tetrahydrofolate. Tetrahydrofolate + 2 NADP+ <=> Folate + 2 NADPH + 2 H+ (R00940, EC 1.5.1.3). Catalysed by dihydrofolate reductase: folA.
- Folate <=> Dihydrofolate. Dihydrofolate + NAD+ <=> Folate + NADH + H+ (R02235, EC 1.5.1.3). Catalysed by dihydrofolate reductase: folA.
- Folate <=> Dihydrofolate. Dihydrofolate + NADP+ <=> Folate + NADPH + H+ (R02236, EC 1.5.1.3). Catalysed by dihydrofolate reductase: folA.

[Other genes on the map]
- gcvP (GBC03_08745): aminomethyl-transferring glycine dehydrogenase [K00281; EC 1.4.4.2]
- lpdA (GBC03_25250): dihydrolipoyl dehydrogenase [K00382; EC 1.8.1.4]
- gcvH (GBC03_08740): glycine cleavage system H protein [K02437]

[Modules complete in this genome]
- Tetrahydrofolate biosynthesis, GTP => THF (M00126)
- Betaine biosynthesis, choline => betaine (M00555)
- Glycine cleavage system (M00621)
